One subsystem of EMBL GEMs Chlorobaculum limnaeum DSM 1677, a genome-scale metabolic model of Chlorobaculum limnaeum DSM 1677: 71 reactions and 30 genes.
The model file names no subsystems; reactions are grouped by the subsystem or pathway that their identifiers have in BiGG, VMH, KEGG or MetaCyc, so a group may be only a fragment of its pathway.

1. Geobacter metallireducens Lipid A (variant 1) 3-O-deacetylase (n-C14:0) (extracellular membrane)
   H2O + 4-Amino-4-deoxy-L-arabinose modified core oligosaccharide lipid A (G. metallireducens, variant 1) -> H+ + 3-hydroxy tetradecanoate (n-C14:0) + 4-Amino-4-deoxy-L-arabinose modified core oligosaccharide lipid B (G. metallireducens, variant 1)  (extracellular space)
   Genes: WP_069811060.1

2. KDO(2)-Lipid IV(A) 3-O-deacetylase (n-C14:0) (extracellular membrane)
   H2O + KDO(2)-lipid IV(A) -> H+ + 3-hydroxy tetradecanoate (n-C14:0) + KDO(2)-lipid IV(B)  (extracellular space)
   Genes: WP_069811060.1

3. 3-deoxy -D-manno-octulosonic -acid 8-phosphate synthase, EC 2.5.1.55
   D-Arabinose 5-phosphate + H2O + Phosphoenolpyruvate -> 3-Deoxy-D-manno-octulosonate 8-phosphate + Phosphate  (cytosol)
   Genes: WP_069810899.1

4. 3-deoxy-manno-octulosonate-8-phosphatase, EC 3.1.3.45
   H2O + 3-Deoxy-D-manno-octulosonate 8-phosphate -> 3-Deoxy-D-manno-2-octulosonate + Phosphate  (cytosol)
   Genes: WP_069809919.1 or WP_069811659.1

5. 3-deoxy-manno-octulosonate cytidylyltransferase, EC 2.7.7.38
   CTP + 3-Deoxy-D-manno-2-octulosonate -> CMP-3-deoxy-D-manno-octulosonate + Diphosphate  (cytosol)
   Genes: WP_069810606.1

6. 3-deoxy-D-manno-octulosonic acid transferase, EC 2.4.99.12
   CMP-3-deoxy-D-manno-octulosonate + 2,3,2'3'-Tetrakis(beta-hydroxymyristoyl)-D-glucosaminyl-1,6-beta-D-glucosamine 1,4'-bisphosphate -> CMP + H+ + KDO-lipid IV(A)  (cytosol)
   Genes: WP_069810262.1

7. 3-deoxy-D-manno-octulosonic acid transferase, EC 2.4.99.13
   CMP-3-deoxy-D-manno-octulosonate + KDO-lipid IV(A) -> CMP + H+ + KDO(2)-lipid IV(A)  (cytosol)
   Genes: WP_069810262.1

8. Endotoxin Synthesis (lauroyl transferase), EC 2.3.1.241
   Dodecanoyl-ACP (n-C12:0ACP) + KDO(2)-lipid IV(A) -> Acyl carrier protein + KDO(2)-lipid IV(A) with laurate  (cytosol)
   Genes: WP_069808557.1

9. UDP-N-acetylglucosamine acyltransferase, EC 2.3.1.129
   (R)-3-Hydroxytetradecanoyl-[acyl-carrier protein] + UDP-N-acetyl-D-glucosamine <-> Acyl carrier protein + UDP-3-O-(3-hydroxytetradecanoyl)-N-acetylglucosamine  (cytosol)
   Genes: WP_069810767.1 or (WP_069810767.1 and WP_069810945.1)

10. UDP-2-N-acetylglucose-2,3-diamine acyltransferase
   (R)-3-Hydroxytetradecanoyl-[acyl-carrier protein] + UDP-2-N-acetylglucose-2,3-diamine <-> Acyl carrier protein + H+ + UDP-3-N-(3-hydroxytetradecanoyl)-2-N-acetylglucosediamine  (cytosol)
   Genes: WP_069810767.1

11. UDP-3-N-2-N-acetylglucosediamine deacetylase
   H2O + UDP-3-N-(3-hydroxytetradecanoyl)-2-N-acetylglucosediamine -> Acetate + UDP-3-N-(3-hydroxytetradecanoyl)-glucose-2,3-diamine  (cytosol)

12. UDP-3-N-(3-hydroxymyristoyl)glucosediamine 2-N-acyltransferase
   (R)-3-Hydroxytetradecanoyl-[acyl-carrier protein] + UDP-3-N-(3-hydroxytetradecanoyl)-glucose-2,3-diamine -> Acyl carrier protein + H+ + UDP-2,3-bis(3-hydroxytetradecanoyl)glucosediamine  (cytosol)
   Genes: WP_069809096.1

13. Lipid A disaccaride synthase (glucosediaminyl)
   2,3-Bis(3-hydroxytetradecanoyl)-beta-D-glucosediamine 1-phosphate + UDP-2,3-bis(3-hydroxytetradecanoyl)glucosediamine -> H+ + UDP + Lipid A Disaccharide (glucosediaminyl)  (cytosol)
   Genes: WP_069808632.1

14. Tetraacyldisaccharide 4'kinase (glucosediaminyl)
   ATP + Lipid A Disaccharide (glucosediaminyl) -> ADP + H+ + 2,3,2'3'-Tetrakis(beta-hydroxymyristoyl)-D-glucosaminyl-1,6-beta-D-glucosediaminyl 1,4'-bisphosphate  (cytosol)
   Genes: WP_069808805.1

15. 3-deoxy-D-manno-octulosonic acid transferase (glucosediaminyl)
   CMP-3-deoxy-D-manno-octulosonate + 2,3,2'3'-Tetrakis(beta-hydroxymyristoyl)-D-glucosaminyl-1,6-beta-D-glucosediaminyl 1,4'-bisphosphate -> CMP + H+ + KDO-lipid IV(A) (glucosediaminyl)  (cytosol)
   Genes: WP_069810262.1

16. 3-deoxy-D-manno-octulosonic acid transferase (glucosediaminyl)
   CMP-3-deoxy-D-manno-octulosonate + KDO-lipid IV(A) (glucosediaminyl) -> CMP + H+ + KDO(2)-lipid IV(A) (glucosediaminyl)  (cytosol)
   Genes: WP_069810262.1

17. Endotoxin Synthesis (lauroyl transferase) (glucosediaminyl)
   Dodecanoyl-ACP (n-C12:0ACP) + KDO(2)-lipid IV(A) (glucosediaminyl) -> Acyl carrier protein + KDO(2)-lipid IV(A) with laurate (glucosediaminyl)  (cytosol)
   Genes: WP_069808557.1

18. Endotoxin Synthesis (myristoyl transferase) (glucosediaminyl)
   Myristoyl-ACP (n-C14:0ACP) + KDO(2)-lipid IV(A) with laurate (glucosediaminyl) -> Acyl carrier protein + KDO(2)-lipid (A) (glucosediaminyl)  (cytosol)

19. Heptosyltransferase I (LPS core synthesis) (glucosediaminyl)
   ADP-L-glycero-D-manno-heptose + KDO(2)-lipid (A) (glucosediaminyl) -> ADP + H+ + Heptosyl-kdo2-lipidA (glucosediaminyl)  (cytosol)
   Genes: WP_084022425.1

20. Heptosyltransferase II (LPS core synthesis) (glucosediaminyl)
   ADP-L-glycero-D-manno-heptose + Heptosyl-kdo2-lipidA (glucosediaminyl) -> ADP + H+ + Heptosyl-heptosyl-kdo2-lipidA (glucosediaminyl)  (cytosol)
   Genes: WP_084022410.1

21. Glucosyltransferase (LPS core synthesis) (glucosediamine) (glucosyl-(1->4Hep1)-heptosyl-(1->3)-heptosyl-(1->5)-kdo2-lipidA)
   UDPglucose + Heptosyl-heptosyl-kdo2-lipidA (glucosediaminyl) -> H+ + UDP + Glucosyl-heptosyl-heptosyl-kdo2-lipidA (glucosediamine)  (cytosol)

22. Heptosyltransferase (LPS core synthesis) (glucosediamine) (heptosyl-(1->3Hep2)-glucosyl-(1->4Hep1)-heptosyl-(1->3)-heptosyl-(1->5)-kdo2-lipidA)
   ADP-L-glycero-D-manno-heptose + Glucosyl-heptosyl-heptosyl-kdo2-lipidA (glucosediamine) -> ADP + H+ + Heptosyl-glucosyl-heptosyl-heptosyl-kdo2-lipidA (glucosediamine)  (cytosol)

23. Geobacter metallireucens modelified lipid A transport via ABC system (periplasm)
   ATP [cytosol] + H2O [cytosol] + Heptosyl-glucosyl-heptosyl-heptosyl-kdo2-lipidA (glucosediamine) [cytosol] -> ADP [cytosol] + H+ [cytosol] + Phosphate [cytosol] + Heptosyl-glucosyl-heptosyl-heptosyl-kdo2-lipidA (glucosediamine) [periplasm]
   Genes: WP_069808567.1

24. 4-amino-4-deoxy-L-arabinotransferase (LPS lipid A modification, periplasmic face of membrane))
   Undecaprenyl phosphate-4-amino-4-deoxy-L-arabinose + Heptosyl-glucosyl-heptosyl-heptosyl-kdo2-lipidA (glucosediamine) -> Undecaprenyl phosphate + 4-Amino-4-deoxy-L-arabinose modified core oligosaccharide lipid A (G. metallireducens, variant 2)  (periplasm)
   Genes: WP_069808716.1

25. G. metallireducens core lipid A transport via ABC system (periplasm to extracellular)
   ATP [cytosol] + H2O [cytosol] + 4-Amino-4-deoxy-L-arabinose modified core oligosaccharide lipid A (G. metallireducens, variant 2) [periplasm] -> ADP [cytosol] + H+ [cytosol] + Phosphate [cytosol] + 4-Amino-4-deoxy-L-arabinose modified core oligosaccharide lipid A (G. metallireducens, variant 2) [extracellular space]

26. Undecaprenyl phosphate transport (cytoplasm to periplasm)
   Undecaprenyl phosphate [periplasm] -> Undecaprenyl phosphate [cytosol]

27. UDP-N-2,N-3-di-(3-hydroxyacyl)glucosediamine pyrophosphatase
   H2O + UDP-2,3-bis(3-hydroxytetradecanoyl)glucosediamine -> 2 H+ + UMP + 2,3-Bis(3-hydroxytetradecanoyl)-beta-D-glucosediamine 1-phosphate  (cytosol)

28. UDP-3-O-acetylglucosamine deacetylase, EC 3.5.1.108
   H2O + UDP-3-O-(3-hydroxytetradecanoyl)-N-acetylglucosamine -> Acetate + UDP-3-O-(3-hydroxytetradecanoyl)-D-glucosamine  (cytosol)
   Genes: WP_069811336.1

29. UDP-3-O-(3-hydroxymyristoyl)glucosamine acyltransferase, EC 2.3.1.191
   (R)-3-Hydroxytetradecanoyl-[acyl-carrier protein] + UDP-3-O-(3-hydroxytetradecanoyl)-D-glucosamine -> Acyl carrier protein + H+ + UDP-2,3-bis(3-hydroxytetradecanoyl)glucosamine  (cytosol)
   Genes: WP_069809096.1

30. Lipid A disaccaride synthase, EC 2.4.1.182
   2,3-Bis(3-hydroxytetradecanoyl)-beta-D-glucosaminyl 1-phosphate + UDP-2,3-bis(3-hydroxytetradecanoyl)glucosamine -> H+ + Lipid A Disaccharide + UDP  (cytosol)
   Genes: WP_069808632.1

31. Tetraacyldisaccharide 4'kinase, EC 2.7.1.130
   ATP + Lipid A Disaccharide -> ADP + H+ + 2,3,2'3'-Tetrakis(beta-hydroxymyristoyl)-D-glucosaminyl-1,6-beta-D-glucosamine 1,4'-bisphosphate  (cytosol)
   Genes: WP_069808805.1

32. UDP-sugar hydrolase, EC 3.6.1.54
   H2O + UDP-2,3-bis(3-hydroxytetradecanoyl)glucosamine -> 2 H+ + 2,3-Bis(3-hydroxytetradecanoyl)-beta-D-glucosaminyl 1-phosphate + UMP  (cytosol)
   Genes: WP_069810752.1

33. Endotoxin Synthesis (myristoyl transferase), EC 2.3.1.243
   KDO(2)-lipid IV(A) with laurate + Myristoyl-ACP (n-C14:0ACP) -> Acyl carrier protein + KDO(2)-lipid (A)  (cytosol)

34. Heptosyltransferase I (LPS core synthesis), EC 2.4
   ADP-L-glycero-D-manno-heptose + KDO(2)-lipid (A) -> ADP + H+ + Heptosyl-kdo2-lipidA  (cytosol)
   Genes: WP_084022425.1

35. Heptosyltransferase II (LPS core synthesis), EC 2
   ADP-L-glycero-D-manno-heptose + Heptosyl-kdo2-lipidA -> ADP + H+ + Heptosyl-heptosyl-kdo2-lipidA  (cytosol)
   Genes: WP_084022410.1

36. LPS heptose kinase I (LPS core synthesis)
   ATP + Heptosyl-heptosyl-kdo2-lipidA -> ADP + H+ + Phospho-heptosyl-heptosyl-kdo2-lipidA  (cytosol)

37. Heptosyltransferase III (LPS core synthesis)
   ADP-L-glycero-D-manno-heptose + Phospho-heptosyl-heptosyl-kdo2-lipidA -> ADP + H+ + Heptosyl-phospho-heptosyl-heptosyl-kdo2-lipidA  (cytosol)

38. LPS heptose kinase II (LPS core synthesis)
   ATP + Heptosyl-phospho-heptosyl-heptosyl-kdo2-lipidA -> ADP + H+ + Phospho-heptosyl-phospho-heptosyl-heptosyl-kdo2-lipidA  (cytosol)

39. 3-deoxy-D-manno-octulosonic acid transferase III (LPS core biosynthesis)
   CMP-3-deoxy-D-manno-octulosonate + Phospho-heptosyl-phospho-heptosyl-heptosyl-kdo2-lipidA -> CMP + H+ + Kdo-phospho-heptosyl-phospho-heptosyl-heptosyl-kdo2-lipidA  (cytosol)

40. Rhamnosyltransferase I (LPS core biosynthesis)
   DTDP-L-rhamnose + Kdo-phospho-heptosyl-phospho-heptosyl-heptosyl-kdo2-lipidA -> DTDP + H+ + Inner core oligosaccharide lipid A (E coli)  (cytosol)

41. Glucosyltransferase I (LPS core synthesis)
   Inner core oligosaccharide lipid A (E coli) + UDPglucose -> Glucosyl-inner core oligosaccharide lipid A + H+ + UDP  (cytosol)

42. Galactosyltransferase I (LPS core synthesis)
   Glucosyl-inner core oligosaccharide lipid A + UDPglucose -> Galactosyl-glucosyl-inner core oligosaccharide lipid A + H+ + UDP  (cytosol)

43. Glucosyltransferase II (LPS core synthesis)
   Galactosyl-glucosyl-inner core oligosaccharide lipid A + UDPglucose -> Glucosyl-galactosyl-glucosyl-inner core oligosaccharide lipid A + H+ + UDP  (cytosol)

44. Glucosyltransferase III (LPS core synthesis)
   Glucosyl-galactosyl-glucosyl-inner core oligosaccharide lipid A + UDPglucose -> Glucosyl-glucosyl-galactosyl-glucosyl-inner core oligosaccharide lipid A + H+ + UDP  (cytosol)
   Genes: WP_069810375.1

45. Heptosyltransferase IV (LPS core synthesis), EC 2.4.1.56
   ADP-L-glycero-D-manno-heptose + Glucosyl-glucosyl-galactosyl-glucosyl-inner core oligosaccharide lipid A -> ADP + Core oligosaccharide lipid A + H+  (cytosol)

46. Core oligosaccharide lipid A transport via ABC system (periplasm)
   ATP [cytosol] + Core oligosaccharide lipid A [cytosol] + H2O [cytosol] -> ADP [cytosol] + H+ [cytosol] + Phosphate [cytosol] + Core oligosaccharide lipid A [periplasm]
   Genes: WP_069808567.1 or WP_069808609.1

47. O16 anitgen (x4) ligase (periplasm)
   Core oligosaccharide lipid A + (O16 antigen)x4 undecaprenyl diphosphate -> H+ + (O16 antigen)x4 core oligosaccharide lipid A + Undecaprenyl diphosphate  (periplasm)

48. O16 antigen (x4) core oligosaccharide lipid A transport (periplasm to extracellular)
   (O16 antigen)x4 core oligosaccharide lipid A [periplasm] -> (O16 antigen)x4 core oligosaccharide lipid A [extracellular space]

49. Lipid A transport via ABC system (periplasm)
   ATP [cytosol] + H2O [cytosol] + KDO(2)-lipid (A) [cytosol] -> ADP [cytosol] + H+ [cytosol] + Phosphate [cytosol] + KDO(2)-lipid (A) [periplasm]
   Genes: WP_069808567.1 or WP_069808609.1

50. Phosphoethanolamine transferase (c-C16:1)
   KDO(2)-lipid (A) + Phosphatidylethanolamine (dihexadec-9enoyl, n-C16:1) -> 1,2-Diacyl-sn-glycerol (dihexadec-9-enoyl, n-C16:1) + Phosphoethanolamine KDO(2)-lipid (A)  (periplasm)

51. Phosphoethanolamine lipid A transport via vector (periplasm to extracellular)
   Phosphoethanolamine KDO(2)-lipid (A) [periplasm] -> Phosphoethanolamine KDO(2)-lipid (A) [extracellular space]

52. Phosphoethanolamine transferase (c-C16:1)
   KDO(2)-lipid (A) + Phosphatidylethanolamine (dioctadec-11-enoyl, n-C18:1) -> 1,2-Diacyl-sn-glycerol (dioctadec-11-enoyl, n-C18:1) + Phosphoethanolamine KDO(2)-lipid (A)  (periplasm)

53. Lipid A 3-O-deacetylase (n-C14:0) (extracellular membrane)
   H2O + KDO(2)-lipid (A) -> H+ + 3-hydroxy tetradecanoate (n-C14:0) + KDO(2)-lipid (B)  (extracellular space)
   Genes: WP_069811060.1

54. Rhamanosyl-N-acetylglucosamyl-undecaprenyl diphosphate O-acetyltransferase (LPS O16 antigen biosynthesis)
   Acetyl-CoA + Rhamanosyl-N-acetylglucosamyl-undecaprenyl diphosphate -> O-acetyl-rhamanosyl-N-acetylglucosamyl-undecaprenyl diphosphate + CoA  (cytosol)

55. Glucosyltransferase I (LPS O16 antigen biosynthesis)
   O-acetyl-rhamanosyl-N-acetylglucosamyl-undecaprenyl diphosphate + UDPglucose -> Glucosyl-O-acetyl-rhamanosyl-N-acetylglucosamyl-undecaprenyl diphosphate + H+ + UDP  (cytosol)

56. Galactofuranosyltransferase (LPS O16 antigen biosynthesis)
   Glucosyl-O-acetyl-rhamanosyl-N-acetylglucosamyl-undecaprenyl diphosphate + UDP-D-galacto-1,4-furanose -> Galactofuranosyl-glucosyl-O-acetyl-rhamanosyl-N-acetylglucosamyl-undecaprenyl diphosphate + H+ + UDP  (cytosol)

57. Glucosyltransferase II (LPS O16 antigen biosynthesis)
   Galactofuranosyl-glucosyl-O-acetyl-rhamanosyl-N-acetylglucosamyl-undecaprenyl diphosphate + UDPglucose -> H+ + O16 antigen undecaprenyl diphosphate + UDP  (cytosol)

58. O16 antigen (flippase, cytoplasm to periplasm)
   O16 antigen undecaprenyl diphosphate [cytosol] -> O16 antigen undecaprenyl diphosphate [periplasm]

59. O16 antigen polymerase (periplasm)
   2 O16 antigen undecaprenyl diphosphate -> H+ + (O16 antigen)x2 undecaprenyl diphosphate + Undecaprenyl diphosphate  (periplasm)

60. O16 antigen polymerase (periplasm)
   (O16 antigen)x2 undecaprenyl diphosphate + O16 antigen undecaprenyl diphosphate -> H+ + (O16 antigen)x3 undecaprenyl diphosphate + Undecaprenyl diphosphate  (periplasm)

61. O16 antigen polymerase (periplasm)
   (O16 antigen)x3 undecaprenyl diphosphate + O16 antigen undecaprenyl diphosphate -> H+ + (O16 antigen)x4 undecaprenyl diphosphate + Undecaprenyl diphosphate  (periplasm)

62. Sedoheptulose 7-phosphate isomerase, EC 5.3.1.28
   Sedoheptulose 7-phosphate -> D-Glycero-D-manno-heptose 7-phosphate  (cytosol)
   Genes: WP_069810792.1

63. D-glycero-D-manno-heptose 7-phosphate kinase
   ATP + D-Glycero-D-manno-heptose 7-phosphate -> ADP + D-Glycero-D-manno-heptose 1,7-bisphosphate + H+  (cytosol)
   Genes: WP_069809135.1 or WP_069809317.1 or WP_084022424.1

64. D-glycero-D-manno-heptose 1,7-bisphosphate phosphatase
   D-Glycero-D-manno-heptose 1,7-bisphosphate + H2O -> D-Glycero-D-manno-heptose 1-phosphate + Phosphate  (cytosol)
   Genes: WP_069810770.1

65. D-glycero-D-manno-hepose 1-phosphate adenyltransferase, EC 2.7.7.70
   ATP + D-Glycero-D-manno-heptose 1-phosphate + H+ -> ADP-D-glycero-D-manno-heptose + Diphosphate  (cytosol)
   Genes: WP_069809135.1 or WP_069809317.1 or WP_084022424.1

66. ADP-D-glycero-D-manno-heptose epimerase, EC 5.1.3.20
   ADP-D-glycero-D-manno-heptose -> ADP-L-glycero-D-manno-heptose  (cytosol)
   Genes: WP_069809222.1

67. UDP-N-acetylglucosamine 3-dehydrogenase, NAD-dependent
   NAD+ + UDP-N-acetyl-D-glucosamine <-> H+ + NADH + UDP-2-acetamido-2-deoxy-alpha-D-ribo-hexopyranos-3-ulose  (cytosol)
   Genes: WP_069809635.1

68. UDP-2-acetamido-2-deoxy-alpha-D-ribo-hexopyranos-3-ulose 3-aminotransferase
   L-Glutamate + UDP-2-acetamido-2-deoxy-alpha-D-ribo-hexopyranos-3-ulose <-> 2-Oxoglutarate + UDP-2-N-acetylglucose-2,3-diamine  (cytosol)
   Genes: WP_069808976.1

69. UDP-4''-ketopentose:UDP-4-amino-4-deoxy-L-arabinose aminotransferase, EC 2.6.1.87
   L-Glutamate + UDP-4-keto-pyranose <-> 2-Oxoglutarate + Uridine 5''-diphospho-{beta}-4-deoxy-4-amino-L-arabinose  (cytosol)
   Genes: WP_069808490.1 or WP_069809335.1

70. UDP-glucuronate C-4'' decarboxylase, EC 1.1.1.305
   NAD+ + UDP-D-glucuronate -> CO2 + NADH + UDP-4-keto-pyranose  (cytosol)

71. Transport (cytoplasm to periplasm)
   Undecaprenyl phosphate-4-amino-4-deoxy-L-arabinose [cytosol] -> Undecaprenyl phosphate-4-amino-4-deoxy-L-arabinose [periplasm]

Genes: WP_069809222.1, WP_069808567.1, WP_069808609.1, WP_069808557.1, WP_069810375.1, WP_069811060.1, WP_069809135.1, WP_069809317.1, WP_084022424.1, WP_069810770.1, WP_084022425.1, WP_084022410.1, WP_069810606.1, WP_069809919.1, WP_069811659.1, WP_069810899.1, WP_069808716.1, WP_069808632.1, WP_069810262.1, WP_069810792.1, WP_069808805.1, WP_069809096.1, WP_069809635.1, WP_069808976.1, WP_069810767.1, WP_069810945.1, WP_069808490.1, WP_069809335.1, WP_069811336.1, WP_069810752.1

Subsystem: Lipopolysaccharide Biosynthesis / Recycling